RNA degradation - Malacoplasma penetrans
KEGG pathway mpe03018
Organism: Malacoplasma penetrans (Prokaryotes > Bacteria > Mycoplasmatota > Malacoplasma)
The steps and any description are KEGG's general ones. This genome's genes are matched to them by orthology.
Class: Genetic Information Processing > Folding, sorting and degradation

Genes:
MYPE3750: enolase [K01689; EC 4.2.1.11]
MYPE3310: 3'-5' exoribonuclease RNase R [K12573; EC 3.1.13.1]
MYPE5440: predicted HD superfamily hydrolase [K18682; EC 3.1.-.-]
MYPE9430: conserved hypothetical protein [K12574; EC 3.1.-.-]
MYPE5290: conserved hypothetical protein [K12574; EC 3.1.-.-]
MYPE5920: 6-phosphofructokinase [K00850; EC 2.7.1.11]
MYPE9490: HSP70 family molecular chaperone DnaK [K04043]
MYPE990: chaperonin GroEL [K04077; EC 5.6.1.7]
